EMBL GEMs Hydrogenobacter thermophilus TK 6: Pyruvate metabolism
Organism: Hydrogenobacter thermophilus TK 6
6 reactions and 3 genes.
The model file names no subsystems; reactions are grouped by the subsystem or pathway that their identifiers have in BiGG, VMH, KEGG or MetaCyc, so a group may be only a fragment of its pathway.

reaction | equation | compartment | EC | gene rule | PMID
ACKr: Acetate kinase | Acetate + ATP <-> Acetyl phosphate + ADP | cytosol | 2.7.2.15 | WP_012963271.1 | -
ACS: Acetyl-CoA synthetase | Acetate + ATP + CoA -> Acetyl-CoA + AMP + Diphosphate | cytosol | 6.2.1.1 | WP_012962727.1 | -
ALR3: Aldose reductase (acetol) | Acetol + H+ + NADPH -> (S)-Propane-1,2-diol + NADP+ | cytosol | - | - | -
LacR: Lactate racemase | L-Lactate <-> D-Lactate | cytosol | 5.1.2.1 | - | -
OAADC: Oxaloacetate decarboxylase | H+ + Oxaloacetate -> CO2 + Pyruvate | cytosol | 4.1.1.3 | WP_012964082.1 | -
POX2: Pyruvate Oxidase (2) | H+ + H2O + 1.5 O2 + Phosphate + Pyruvate -> Acetyl phosphate + CO2 + 2 Hydrogen peroxide | cytosol | - | - | -